AMP biosynthesis via salvage pathway in Brucella oryzae

Class: Purine metabolism. Proteins placed by automatic annotation (unreviewed entries).

Sub-pathway: AMP from ADP
Step 1 of 1: adenylate kinase (EC 2.7.4.3). Genes: adk (C3731_14805, A0A2S7IY72)
  AMP + ATP = 2 ADP [RHEA:12973]

Sub-pathway: AMP from adenine
Step 1 of 1: adenine phosphoribosyltransferase (EC 2.4.2.7). Genes: apt (C3731_12770, A0A2S7IYV5)
  AMP + diphosphate = 5-phospho-alpha-D-ribose 1-diphosphate + adenine [RHEA:16609]
